Phosphatidylethanolamine biosynthesis in Litorivivens lipolytica

Class: Phospholipid metabolism. Proteins placed by automatic annotation (unreviewed entries).

Sub-pathway: phosphatidylethanolamine from CDP-diacylglycerol
Step 2 of 2: phosphatidylserine decarboxylase (EC 4.1.1.65). Genes: psd (FHR99_002812, A0A7W4W7N3)
  a 1,2-diacyl-sn-glycero-3-phospho-L-serine + H(+) = a 1,2-diacyl-sn-glycero-3-phosphoethanolamine + CO2 [RHEA:20828]
